3-phenylpropanoate degradation in Nocardia mexicana

Class: Aromatic compound metabolism. Proteins placed by automatic annotation (unreviewed entries).

Member: 3-carboxyethylcatechol 2,3-dioxygenase (EC 1.13.11.16). Genes: mhpB (DFR68_114104, A0A370GT37)
  3-(2,3-dihydroxyphenyl)propanoate + O2 = (2Z,4E)-2-hydroxy-6-oxonona-2,4-dienedioate + H(+) [RHEA:23840]
  (2E)-3-(2,3-dihydroxyphenyl)prop-2-enoate + O2 = (2Z,4E,7E)-2-hydroxy-6-oxonona-2,4,7-trienedioate + H(+) [RHEA:25054]
Member: 3-(3-hydroxy-phenyl)propanoic acid hydroxylase (EC 1.14.13.127). Genes: mhpA (DFR68_114103, A0A370GMW3)
  (2E)-3-(3-hydroxyphenyl)prop-2-enoate + NADH + O2 + H(+) = (2E)-3-(2,3-dihydroxyphenyl)prop-2-enoate + NAD(+) + H2O [RHEA:27846]
  3-(3-hydroxyphenyl)propanoate + NADH + O2 + H(+) = 3-(2,3-dihydroxyphenyl)propanoate + NAD(+) + H2O [RHEA:24785]
